S-adenosylmethioninamine biosynthesis in Penicillium steckii

Class: Amine and polyamine biosynthesis. Proteins placed by automatic annotation (unreviewed entries).

Other members. Genes: PENSTE_c015G08284 (A0A1V6SZK0)
